DNA replication in Rhizopus azygosporus

Class: Genetic information processing. Proteins placed by automatic annotation (unreviewed entries).

Member: ribonucleoside-diphosphate reductase (EC 1.17.4.1). Genes: RRM1_2 (CU097_011255, A0A367JNN4), RRM1_1 (CU097_000252, A0A367K8E6), RRM1_4 (CU097_015296, A0A367KCE0), RRM1_3 (CU097_011633, A0A367KDG8)
  a 2'-deoxyribonucleoside 5'-diphosphate + [thioredoxin]-disulfide + H2O = a ribonucleoside 5'-diphosphate + [thioredoxin]-dithiol [RHEA:23252]
